Vitamin B6 metabolism in Lachnospiraceae nov ERR1022272
Subsystem of AGORA2 Lachnospiraceae nov ERR1022272, a genome-scale metabolic model of Lachnospiraceae nov ERR1022272, version 2.01. It holds 8 reactions and 5 genes.
Reactions are grouped by the subsystem they have in other AGORA2 strains.

1. Erythrose 4-phosphate dehydrogenase (E4PD), EC 1.2.1.72
   D-Erythrose 4-phosphate + H2O + NAD+ ⇌ 4-Phospho-D-erythronate + 2 H+ + NADH  (cytoplasm)
   Genes: ERR1022272.contigs.RAST.CDS.353

2. Pyridoxine biosynthesis glutamine amidotransferase (PLPS), EC 2.4.2.-
   Glyceraldehyde 3-phosphate + L-glutamine + D-ribulose 5-phosphate(2-) → L-glutamate + 3 H2O + H+ + phosphate + Pyridoxal 5-phosphate  (cytoplasm)

3. O-Phospho-4-hydroxy-L-threonine:2-oxoglutarate aminotransferase (OHPBAT), EC 2.6.1.52
   L-glutamate + 2-Oxo-3-hydroxy-4-phosphobutanoate ⇌ 2-Oxoglutarate + O-Phospho-4-hydroxy-L-threonine  (cytoplasm)
   Genes: ERR1022272.contigs.RAST.CDS.3219

4. 4-Hydroxy-L-threonine synthase (4HTHRS), EC 4.2.3.1
   H2O + O-Phospho-4-hydroxy-L-threonine → 4-Hydroxy-L-threonine + phosphate  (cytoplasm)
   Genes: ERR1022272.contigs.RAST.CDS.1634

5. NAD-dependent threonine 4-phosphate dehydrogenase (PHTHRDH), EC 1.1.1.262
   NAD+ + O-Phospho-4-hydroxy-L-threonine ⇌ 2-Amino-3-oxo-4-phosphonooxybutyrate + H+ + NADH  (cytoplasm)
   Genes: ERR1022272.contigs.RAST.CDS.306

6. Pyridoxamine Kinase (PYDAMK), EC 2.7.1.35
   ATP + Pyridoxamine → ADP + H+ + Pyridoxamine 5-phosphate  (cytoplasm)
   Genes: ERR1022272.contigs.RAST.CDS.2502

7. Pyridoxal Kinase (PYDXK), EC 2.7.1.35
   ATP + Pyridoxal → ADP + H+ + Pyridoxal 5-phosphate  (cytoplasm)
   Genes: ERR1022272.contigs.RAST.CDS.2502

8. Pyridoxine Kinase (PYDXNK), EC 2.7.1.35
   ATP + Pyridoxine → ADP + H+ + Pyridoxine 5-phosphate  (cytoplasm)
   Genes: ERR1022272.contigs.RAST.CDS.2502